Phytohormone action > gibberellin > perception and signal transduction > signal transducer (DELLA)
Arabidopsis thaliana, MapMan bin assignment (PLAZA 5.0)

Identifier: 11.6.2.2
Parent bin: Phytohormone action > gibberellin > perception and signal transduction

Genes assigned to this bin (5):
- RGL2 (RGA-like 2)
- RGL1 (RGA-like 1)
- GAI (GRAS family transcription factor family protein)
- RGA1 (GRAS family transcription factor family protein)
- RGL3 (RGA-like protein 3)
